Glycolysis/gluconeogenesis in Clostridium disporicum 2789STDY5608827
Subsystem of AGORA2 Clostridium disporicum 2789STDY5608827, a genome-scale metabolic model of Clostridium disporicum 2789STDY5608827, version 2.01. It holds 28 reactions and 33 genes.

- Water + Salicin 6-phosphate -> 2-(Hydroxymethyl)phenol + D-Glucose 6-phosphate in the cytosol. 6-phospho-beta-glucosidase (EC 3.2.1.86), encoded by ARA36_RS05645 or ARA36_RS04745 or ARA36_RS05695 or ARA36_RS08335 or ARA36_RS13890 or ARA36_RS03505. MetaNetX MNXR68225.
- D-Glucose 6-phosphate <-> beta-D-glucose 6-phosphate in the cytosol. alpha-D-Glucose 6-phosphate ketol-isomerase (EC 5.3.1.9), encoded by ARA36_RS05660 or ARA36_RS08625. MetaNetX MNXR69084.
- beta-D-glucose 6-phosphate <-> D-Fructose 6-phosphate in the cytosol. beta-D-Glucose 6-phosphate ketol-isomerase (EC 5.3.1.9), encoded by ARA36_RS08625 or ARA36_RS05660. MetaNetX MNXR82946.
- ATP + D-Fructose 6-phosphate -> ADP + D-Fructose 1,6-bisphosphate + proton in the cytosol. Phosphofructokinase (EC 2.7.1.11), encoded by ARA36_RS10960 or ARA36_RS03210. MetaNetX MNXR102507.
- D-Fructose 1,6-bisphosphate <-> Dihydroxyacetone phosphate + Glyceraldehyde 3-phosphate in the cytosol. Fructose-Bisphosphate Aldolase (EC 4.1.2.13), encoded by ARA36_RS14345. Rhea 14732; KEGG R01068; MetaNetX MNXR99459.
- Dihydroxyacetone phosphate <-> Glyceraldehyde 3-phosphate in the cytosol. Triose-Phosphate Isomerase (EC 5.3.1.1), encoded by ARA36_RS11750. KEGG R01015; MetaNetX MNXR104918.
- Glyceraldehyde 3-phosphate + Nicotinamide adenine dinucleotide + hydrogenphosphate <-> 3-Phospho-D-glyceroyl phosphate + proton + Nicotinamide adenine dinucleotide - reduced in the cytosol. Glyceraldehyde-3-Phosphate Dehydrogenase (EC 1.2.1.12, 1.2.1.59), encoded by ARA36_RS11760. Rhea 10303; KEGG R01061; MetaNetX MNXR100040.
- 3-Phospho-D-glyceroyl phosphate + Water -> 3-Phospho-D-glycerate + proton + hydrogenphosphate in the cytosol. Acylphosphatase (EC 3.6.1.7), encoded by ARA36_RS07250. KEGG R01515; MetaNetX MNXR95410.
- 3-Phospho-D-glycerate + ATP <-> 3-Phospho-D-glyceroyl phosphate + ADP in the cytosol. Phosphoglycerate Kinase (EC 2.7.2.3), encoded by ARA36_RS11755. Rhea 14804; KEGG R01512; MetaNetX MNXR102538.
- D-Glycerate 2-phosphate <-> 3-Phospho-D-glycerate in the cytosol. Phosphoglycerate Mutase (EC 5.4.2.1, 5.4.2.11, 5.4.2.12), encoded by ARA36_RS11740. Rhea 15904; KEGG R01518; MetaNetX MNXR102547.
- D-Glucose 6-phosphate <-> D-Fructose 6-phosphate in the cytosol. Glucose-6-Phosphate Isomerase (EC 5.3.1.9), encoded by ARA36_RS08625 or ARA36_RS05660. MetaNetX MNXR102535.
- D-Glucose 1-phosphate <-> D-Glucose 6-phosphate in the cytosol. Phosphoglucomutase (EC 5.4.2.2, 5.4.2.5, 5.4.2.8), encoded by ARA36_RS05250. KEGG R08639; MetaNetX MNXR102548.
- Water + Salicin 6-phosphate -> 2-(Hydroxymethyl)phenol + beta-D-glucose 6-phosphate in the cytosol. Salicin 6 phosphate glucohydrolase (EC 3.2.1.86), encoded by ARA36_RS05695 or ARA36_RS04745 or ARA36_RS05645 or ARA36_RS13890 or ARA36_RS03505 or ARA36_RS08335. MetaNetX MNXR54928.
- Arbutin 6-phosphate + Water -> D-Glucose 6-phosphate + Hydroquinone in the cytosol. Arbutin 6-phosphate glucohydrolase (EC 3.2.1.86), encoded by ARA36_RS03505 or ARA36_RS13890 or ARA36_RS08335 or ARA36_RS05695 or ARA36_RS04745 or ARA36_RS05645. MetaNetX MNXR80352.
- Arbutin 6-phosphate + Water -> beta-D-glucose 6-phosphate + Hydroquinone in the cytosol. Arbutin 6-phosphate glucohydrolase (EC 3.2.1.86), encoded by ARA36_RS08335 or ARA36_RS03505 or ARA36_RS13890 or ARA36_RS05645 or ARA36_RS04745 or ARA36_RS05695. MetaNetX MNXR79708.
- Ethanol + Nicotinamide adenine dinucleotide <-> Acetaldehyde + proton + Nicotinamide adenine dinucleotide - reduced in the cytosol. alcohol dehydrogenase (ethanol) (EC 1.1.1.1, 1.1.1.71), encoded by ARA36_RS13430 or ARA36_RS04665 or ARA36_RS06185. Rhea 25293; KEGG R00754; MetaNetX MNXR95725.
- Acetaldehyde + Water + Nicotinamide adenine dinucleotide -> Acetate + 2 proton + Nicotinamide adenine dinucleotide - reduced in the cytosol. Aldehyde Dehydrogenase (Acetaldehyde, NAD) (EC 1.2.1.3, 1.2.1.5), encoded by ARA36_RS08820. Rhea 25297; KEGG R00710; MetaNetX MNXR95749.
- 6-Phospho-beta-D-glucosyl-(1,4)-D-glucose + Water -> D-Glucose 6-phosphate + D-glucose in the cytosol. 6-phospho-beta-glucosidase (EC 3.2.1.86), encoded by ARA36_RS05695 or ARA36_RS04745 or ARA36_RS05645 or ARA36_RS13890 or ARA36_RS03505 or ARA36_RS08335. MetaNetX MNXR93692.
- beta D-glucose <-> D-glucose in the cytosol. aldose 1-epimerase (glucose), reversible (EC 5.1.3.3), encoded by ARA36_RS05850. MetaNetX MNXR93728.
- ATP + D-glucose -> ADP + D-Glucose 6-phosphate + proton in the cytosol. Hexokinase (D-Glucose:ATP) (EC 2.7.1.1, 2.7.1.2), no gene assigned. Rhea 17828; KEGG R00299; MetaNetX MNXR100612.
- D-Glycerate 2-phosphate <-> Water + Phosphoenolpyruvate in the cytosol. Enolase (EC 4.2.1.11), encoded by ARA36_RS11280 or ARA36_RS16700. Rhea 10167; KEGG R00658; MetaNetX MNXR97932.
- ADP + proton + Phosphoenolpyruvate -> ATP + Pyruvate in the cytosol. Pyruvate Kinase (EC 2.7.1.40), encoded by ARA36_RS14795 or ARA36_RS10965. Rhea 18160; KEGG R00200; MetaNetX MNXR103371.
- L-lactate + Nicotinamide adenine dinucleotide <-> proton + Nicotinamide adenine dinucleotide - reduced + Pyruvate in the cytosol. L-Lactate Dehydrogenase (EC 1.1.1.27), encoded by ARA36_RS01125 or ARA36_RS15935 or ARA36_RS09080. Rhea 23447; KEGG R00703; MetaNetX MNXR101040.
- ATP + hydrogenphosphate + Pyruvate -> AMP + proton + Phosphoenolpyruvate + Diphosphate in the cytosol. Pyruvate,phosphate dikinase. (EC 2.7.9.1), encoded by ARA36_RS07125. MetaNetX MNXR4389.
- ATP + D-Fructose 1-phosphate -> ADP + D-Fructose 1,6-bisphosphate + proton in the cytosol. fructose-1-phosphate kinase (EC 2.7.1.56), encoded by unknown gene and ARA36_RS04945. MetaNetX MNXR2301.
- ATP + D-Glucose 1-phosphate + proton -> ADP alpha-D-glucoside(2-) + Diphosphate in the cytosol. glucose-1-phosphate adenylyltransferase (EC 2.7.7.27), encoded by ARA36_RS16625 and ARA36_RS16620. MetaNetX MNXR33815.
- ATP + D-Tagatose 6-phosphate -> ADP + proton + D-Tagatose 1,6-biphosphate in the cytosol. Phosphofructokinase (EC 2.7.1.11), encoded by (ARA36_RS04945 and unknown gene) or (ARA36_RS03210 or ARA36_RS10960). MetaNetX MNXR4173.
- D-Glyceraldehyde + Water + Nicotinamide adenine dinucleotide <-> D-glycerate + 2 proton + Nicotinamide adenine dinucleotide - reduced in the cytosol. D-Glyceraldehyde:NAD+ Oxidoreductase Ec:1.2.1.3, encoded by ARA36_RS08820. MetaNetX MNXR2740.

Genes: ARA36_RS05645, ARA36_RS04745, ARA36_RS05695, ARA36_RS08335, ARA36_RS13890, ARA36_RS03505, ARA36_RS07250, ARA36_RS13430, ARA36_RS04665, ARA36_RS06185, ARA36_RS08820, ARA36_RS11280, ARA36_RS16700, ARA36_RS14345, ARA36_RS04945, ARA36_RS05660, ARA36_RS08625, ARA36_RS05850, ARA36_RS11760, ARA36_RS16625, ARA36_RS16620, ARA36_RS01125, ARA36_RS15935, ARA36_RS09080, ARA36_RS10960, ARA36_RS03210, ARA36_RS11755, ARA36_RS11740, ARA36_RS05250, ARA36_RS07125, ARA36_RS14795, ARA36_RS10965, ARA36_RS11750